GnRH secretion - Symphalangus syndactylus (siamang)
KEGG pathway ssyn04929
Organism: Symphalangus syndactylus (siamang) (Eukaryotes > Animals > Mammals > Primates)
Genes are placed on KEGG's reference pathway by orthology. The organism may not use every step.
Class: Organismal Systems > Endocrine system

Interactions and regulation (reference wiring, genes placed by orthology)
  Key: -> activation, -| inhibition, => induced expression, =| repressed expression, --- binding, -+- dissociation, ..> indirect effect, -/- lost interaction, ... state change.
  CACNA1G/CACNA1H/CACNA1I is linked to TRPC1/TRPC4/TRPC5 (relation type not given)
  GABBR1/GABBR2 is linked to KCNJ11 group (KCNJ11, KCNJ3, KCNJ6, KCNJ9, KCNJ5) (relation type not given)
  Estradiol-17beta is linked to KISS1 (relation type not given)
  KISS1 is linked to KISS1R (relation type not given)
  KISS1R is linked to GNAQ/GNA11, PIK3R2 group (PIK3R2, PIK3R1, PIK3R3, PIK3CD, PIK3CB, PIK3CA) and ARRB2/ARRB1 (relation type not given)
  GNAQ/GNA11 is linked to PLCB3 group (PLCB3, PLCB1, PLCB4, PLCB2) (relation type not given)
  PLCB3 group is linked to Diacylglycerol and D-myo-Inositol 1,4,5-trisphosphate (relation type not given)
  Diacylglycerol is linked to PRKCA/PRKCB/PRKCG, TRPC1/TRPC4/TRPC5 and KCNJ11 group (relation type not given)
  PRKCA/PRKCB/PRKCG is linked to HRAS/KRAS/NRAS and KCNN1 group (KCNN1, KCNN2, KCNN3, KCNN4) (relation type not given)
  HRAS/KRAS/NRAS is linked to RAF1 (relation type not given)
  RAF1 is linked to MAP2K1/MAP2K2 (relation type not given)
  MAP2K1/MAP2K2 is linked to MAPK1/MAPK3 (relation type not given)
  MAPK1/MAPK3 is linked to GNRH1/129474087 [GNRH] (relation type not given)
  D-myo-Inositol 1,4,5-trisphosphate is linked to ITPR1/ITPR2/ITPR3 (relation type not given)
  ITPR1/ITPR2/ITPR3 is linked to Calcium cation (relation type not given)
  Calcium cation is linked to PRKCA/PRKCB/PRKCG (relation type not given)
  ARRB2/ARRB1 is linked to MAPK1/MAPK3 (relation type not given)
  PIK3R2 group is linked to AKT3/AKT2/AKT1 (relation type not given)
  AKT3/AKT2/AKT1 is linked to GNRH1/129474087 [GNRH] (relation type not given)
  Testosterone is linked to KISS1 (relation type not given)
  Estradiol-17beta is linked to ESR2 and GPER1 (relation type not given)
  ESR2 is linked to CACNA1G, CACNA1H and CACNA1I (relation type not given)

Genes
  PIK3CD (129472333): (RefSeq) phosphatidylinositol 4,5-bisphosphate 3-kinase catalytic subunit delta isoform isoform X3 [K00922; EC 2.7.1.153]
  PIK3CB (129491246): (RefSeq) phosphatidylinositol 4,5-bisphosphate 3-kinase catalytic subunit beta isoform isoform X1 [K00922; EC 2.7.1.153]
  PIK3CA (134733102): (RefSeq) phosphatidylinositol 4,5-bisphosphate 3-kinase catalytic subunit alpha isoform isoform X1 [K00922; EC 2.7.1.153]
  PIK3R2 (129460949): (RefSeq) phosphatidylinositol 3-kinase regulatory subunit beta [K02649]
  PIK3R1 (129467232): (RefSeq) phosphatidylinositol 3-kinase regulatory subunit alpha isoform X1 [K02649]
  PIK3R3 (129469116): (RefSeq) phosphatidylinositol 3-kinase regulatory subunit gamma isoform X1 [K02649]
  PRKCA (129462898): (RefSeq) protein kinase C alpha type isoform X1 [K02677; EC 2.7.11.13]
  HRAS (129471483): (RefSeq) GTPase HRas isoform X2 [K02833]
  GPER1 (129471848): G-protein coupled estrogen receptor 1 [K04246]
  RAF1 (129471104): RAF proto-oncogene serine/threonine-protein kinase [K04366; EC 2.7.11.1]
  MAP2K1 (129482364): mitogen-activated protein kinase kinase 1 [K04368; EC 2.7.12.2]
  MAP2K2 (129466637): mitogen-activated protein kinase kinase 2 [K04369; EC 2.7.12.2]
  MAPK1 (129467682): mitogen-activated protein kinase 1/3 [K04371; EC 2.7.11.24]
  MAPK3 (129492526): mitogen-activated protein kinase 1/3 [K04371; EC 2.7.11.24]
  ARRB2 (129470273): (RefSeq) beta-arrestin-2 isoform X1 [K04439]
  ARRB1 (129484631): (RefSeq) beta-arrestin-1 isoform X1 [K04439]
  AKT3 (129458783): RAC serine/threonine-protein kinase [K04456; EC 2.7.11.1]
  AKT2 (129466472): RAC serine/threonine-protein kinase [K04456; EC 2.7.11.1]
  AKT1 (129487386): RAC serine/threonine-protein kinase [K04456; EC 2.7.11.1]
  GABBR1 (129472905): gamma-aminobutyric acid type B receptor [K04615]
  GABBR2 (129479119): gamma-aminobutyric acid type B receptor [K04615]
  GNAQ (129479294): guanine nucleotide-binding protein G(q) subunit alpha [K04634]
  GNA11 (129465309): guanine nucleotide-binding protein subunit alpha-11 [K04635]
  129483539: voltage-dependent calcium channel L type alpha-1C [K04850]
  CACNA1D (129479899): voltage-dependent calcium channel L type alpha-1D [K04851]
  CACNA1F (129475606): voltage-dependent calcium channel L type alpha-1F [K04853]
  CACNA1G (129469799): voltage-dependent calcium channel T type alpha-1G [K04854]
  CACNA1H (129462210): voltage-dependent calcium channel T type alpha-1H [K04855]
  CACNA1I (129467400): voltage-dependent calcium channel T type alpha-1I [K04856]
  CACNA1S (129458080): voltage-dependent calcium channel L type alpha-1S [K04857]
  KCNN1 (129459664): potassium intermediate/small conductance calcium-activated channel subfamily N member 1 [K04942]
  KCNN2 (129492939): potassium intermediate/small conductance calcium-activated channel subfamily N member 2 [K04943]
  KCNN3 (134734338): potassium intermediate/small conductance calcium-activated channel subfamily N member 3 [K04944]
  KCNN4 (129466178): potassium intermediate/small conductance calcium-activated channel subfamily N member 4 [K04945]
  HCN1 (129464372): hyperpolarization activated cyclic nucleotide-gated potassium channel 1 [K04954]
  HCN2 (129465495): hyperpolarization activated cyclic nucleotide-gated potassium channel 2 [K04955]
  HCN3 (134734392): hyperpolarization activated cyclic nucleotide-gated potassium channel 3 [K04956]
  ITPR1 (129471345): inositol 1,4,5-triphosphate receptor type 1 [K04958]
  ITPR2 (129483233): inositol 1,4,5-triphosphate receptor type 2 [K04959]
  ITPR3 (129473782): inositol 1,4,5-triphosphate receptor type 3 [K04960]
  TRPC1 (129491201): transient receptor potential cation channel subfamily C member 1 [K04964]
  TRPC4 (129463889): transient receptor potential cation channel subfamily C member 4 [K04967]
  TRPC5 (129475838): transient receptor potential cation channel subfamily C member 5 [K04968]
  KCNJ3 (129489469): potassium inwardly-rectifying channel subfamily J member 3 [K04997]
  KCNJ5 (129478432): potassium inwardly-rectifying channel subfamily J member 5 [K04999]
  KCNJ6 (129482988): potassium inwardly-rectifying channel subfamily J member 6 [K05000]
  KCNJ9 (134733966): potassium inwardly-rectifying channel subfamily J member 9 [K05002]
  KCNJ11 (129484363): potassium inwardly-rectifying channel subfamily J member 11 [K05004]
  129474087: gonadotropin-releasing hormone [K05252]
  GNRH1 (129491427): gonadotropin-releasing hormone [K05252]
  PLCB3 (129460108): (RefSeq) 1-phosphatidylinositol 4,5-bisphosphate phosphodiesterase beta-3 isoform X1 [K05858; EC 3.1.4.11]
  PLCB1 (129474256): (RefSeq) 1-phosphatidylinositol 4,5-bisphosphate phosphodiesterase beta-1 isoform X1 [K05858; EC 3.1.4.11]
  PLCB4 (129474865): (RefSeq) 1-phosphatidylinositol 4,5-bisphosphate phosphodiesterase beta-4 isoform X1 [K05858; EC 3.1.4.11]
  PLCB2 (129482631): (RefSeq) 1-phosphatidylinositol 4,5-bisphosphate phosphodiesterase beta-2 isoform X1 [K05858; EC 3.1.4.11]
  SPP1 (129492143): secreted phosphoprotein 1 [K06250]
  KRAS (129483245): (RefSeq) GTPase KRas [K07827]
  NRAS (134734188): (RefSeq) GTPase NRas [K07828]
  KISS1R (129466485): KISS1 receptor [K08374]
  LHB (129459903): lutropin subunit beta [K08521]
  CGA (129470421): glycoprotein hormones alpha chain [K08522]
  ESR2 (129487780): estrogen receptor beta [K08551]
  PRKCB (129457513): classical protein kinase C beta type [K19662; EC 2.7.11.13]
  PRKCG (129460671): classical protein kinase C gamma type [K19663; EC 2.7.11.13]
  KISS1 (129458383): metastasis-suppressor KiSS-1 [K23140]
